A KEGG organism pathway
Organism: Achromobacter seleniivolatilans (Prokaryotes > Bacteria > Betaproteobacteria > Achromobacter)
Projected from a reference pathway through KEGG orthologs, so not all of it need apply to this organism.

Reaction sequence 1:
(1) D-Galactonate => 2-Dehydro-3-deoxy-D-galactonate. D-Galactonate <=> 2-Dehydro-3-deoxy-D-galactonate + H2O (R03033, EC 4.2.1.6). Catalysed by galactonate dehydratase: dgoD (RAS12_25630).
(2) 2-Dehydro-3-deoxy-D-galactonate => 2-Dehydro-3-deoxy-6-phospho-D-galactonate. ATP + 2-Dehydro-3-deoxy-D-galactonate <=> ADP + 2-Dehydro-3-deoxy-6-phospho-D-galactonate (R03387, EC 2.7.1.58). Catalysed by 2-dehydro-3-deoxygalactonokinase: RAS12_25640.
(3) 2-Dehydro-3-deoxy-6-phospho-D-galactonate => D-Glyceraldehyde 3-phosphate. 2-Dehydro-3-deoxy-6-phospho-D-galactonate <=> Pyruvate + D-Glyceraldehyde 3-phosphate (R01064, EC 4.1.2.21). Catalysed by 2-dehydro-3-deoxyphosphogalactonate aldolase: RAS12_25635.
(4) D-Glyceraldehyde 3-phosphate => 3-Phospho-D-glyceroyl phosphate. D-Glyceraldehyde 3-phosphate + Orthophosphate + NAD+ <=> 3-Phospho-D-glyceroyl phosphate + NADH + H+ (R01061, EC 1.2.1.12). Catalysed by glyceraldehyde 3-phosphate dehydrogenase (phosphorylating): gap (RAS12_28780).
(5) 3-Phospho-D-glyceroyl phosphate => 3-Phospho-D-glycerate. ATP + 3-Phospho-D-glycerate <=> ADP + 3-Phospho-D-glyceroyl phosphate (R01512, EC 2.7.2.3). Catalysed by phosphoglycerate kinase: RAS12_28785.

Reaction sequence 2 (genes listed for only part of it):
(1) D-Galactose <=> alpha-D-Galactose (R10619, EC 5.1.3.3). Catalysed by aldose 1-epimerase: RAS12_00805.
(2) alpha-D-Galactose => alpha-D-Galactose 1-phosphate. Reaction R01092. No gene is listed for this step.
(3) alpha-D-Galactose 1-phosphate + UDP-glucose <=> UDP-alpha-D-galactose + D-Glucose 1-phosphate. Reaction R00955. No gene is listed for this step.
(4) UDP-alpha-D-galactose <=> UDP-glucose. UDP-glucose <=> UDP-alpha-D-galactose (R00291, EC 5.1.3.2). Catalysed by UDP-glucose 4-epimerase: galE (RAS12_01295).

Further reactions:
- D-Glucose 1-phosphate <=> UDP-glucose. UTP + D-Glucose 1-phosphate <=> Diphosphate + UDP-glucose (R00289, EC 2.7.7.9). Catalysed by UTP--glucose-1-phosphate uridylyltransferase: galU (RAS12_17065).
- D-Glucose 1-phosphate <=> alpha-D-Glucose 6-phosphate (R00959, EC 5.4.2.2). Catalysed by phosphomannomutase / phosphoglucomutase: RAS12_01285, RAS12_26425.

The pathway described above: Galactose metabolism - Achromobacter seleniivolatilans
KEGG pathway asel00052
Class: Metabolism > Carbohydrate metabolism

Modules complete in this genome:
- Galactonate degradation, De Ley-Doudoroff pathway, galactonate => glycerate-3P (M00552)
